MapMan bin: Coenzyme metabolism > iron-sulfur cluster assembly machinery > plastidial SUF system > transfer phase > scaffold protein (HCF101)
Species: Tarenaya hassleriana
Database: MapMan bin assignment (PLAZA 5.0)
Identifier: 7.11.1.2.3
Parent bin: Coenzyme metabolism > iron-sulfur cluster assembly machinery > plastidial SUF system > transfer phase

Genes assigned to this bin (1):
- THA.LOC104808749
